Urate degradation in Paenibacillus oryzae

Class: Purine metabolism. Proteins placed by automatic annotation (unreviewed entries).

Sub-pathway: (S)-allantoin from urate
Step 3 of 3: 2-oxo-4-hydroxy-4-carboxy-5-ureidoimidazoline decarboxylase (EC 4.1.1.97). Genes: A7K91_16785 (A0A1A5YMP9)
  5-hydroxy-2-oxo-4-ureido-2,5-dihydro-1H-imidazole-5-carboxylate + H(+) = (S)-allantoin + CO2 [RHEA:26301]
